EMBL GEMs Massilia namucuonensis CGMCC 1 11014: Transport, Inner Membrane (part 2 of 2)
Organism: Massilia namucuonensis CGMCC 1 11014
177 reactions and 132 genes.
The model file names no subsystems; reactions are grouped by the subsystem or pathway that their identifiers have in BiGG, VMH, KEGG or MetaCyc, so a group may be only a fragment of its pathway.

93. XYLtpp (M_XYLtpp)
   M-Xylene [periplasm] <-> M-Xylene [cytosol]

94. Ammonium transport out via K+ antiport (periplasm) (NH4t4pp)
   Potassium [cytosol] + Ammonium [periplasm] -> Ammonium [cytosol] + Potassium [periplasm]
   Genes: WP_093554892.1

95. Nitrate transport via ABC system (periplasm) (NO3abcpp), EC 3.6.3.26
   ATP [cytosol] + H2O [cytosol] + Nitrate [periplasm] -> ADP [cytosol] + H+ [cytosol] + Nitrate [cytosol] + Phosphate [cytosol]
   Genes: WP_093553561.1 and WP_093553564.1

96. Oxaloacetate transport via proton symport 2 H  periplasm (OAAt2_2pp)
   2 H+ [periplasm] + Oxaloacetate [periplasm] -> 2 H+ [cytosol] + Oxaloacetate [cytosol]
   Genes: WP_093555238.1

97. Orotate transport via proton symport (2 H) (periplasm) (OROTt2_2pp)
   2 H+ [periplasm] + Orotate [periplasm] -> 2 H+ [cytosol] + Orotate [cytosol]
   Genes: WP_093555238.1

98. Oxalate:Formate antiporter (periplasm) (OXFOt4pp)
   Formate [cytosol] + Oxalate [periplasm] <-> Oxalate [cytosol] + Formate [periplasm]

99. Phosphatidate transport via ABC system (n-C12:0, periplasm) (PA120abcpp)
   ATP [cytosol] + H2O [cytosol] + 1,2-didodecanoyl-sn-glycerol 3-phosphate [cytosol] -> ADP [cytosol] + H+ [cytosol] + Phosphate [cytosol] + 1,2-didodecanoyl-sn-glycerol 3-phosphate [periplasm]
   Genes: WP_093554867.1 or WP_093560564.1

100. Phosphatidate transport via ABC system (n-C14:0, periplasm) (PA140abcpp)
   ATP [cytosol] + H2O [cytosol] + 1,2-ditetradecanoyl-sn-glycerol 3-phosphate [cytosol] -> ADP [cytosol] + H+ [cytosol] + Phosphate [cytosol] + 1,2-ditetradecanoyl-sn-glycerol 3-phosphate [periplasm]
   Genes: WP_093554867.1 or WP_093560564.1

101. Phosphatidate transport via ABC system (n-C14:1, periplasm) (PA141abcpp)
   ATP [cytosol] + H2O [cytosol] + 1,2-ditetradec-7-enoyl-sn-glycerol 3-phosphate [cytosol] -> ADP [cytosol] + H+ [cytosol] + Phosphate [cytosol] + 1,2-ditetradec-7-enoyl-sn-glycerol 3-phosphate [periplasm]
   Genes: WP_093554867.1 or WP_093560564.1

102. Phosphatidate transport via ABC system (n-C16:0, periplasm) (PA160abcpp)
   ATP [cytosol] + H2O [cytosol] + 1,2-dihexadecanoyl-sn-glycerol 3-phosphate [cytosol] -> ADP [cytosol] + H+ [cytosol] + Phosphate [cytosol] + 1,2-dihexadecanoyl-sn-glycerol 3-phosphate [periplasm]
   Genes: WP_093554867.1 or WP_093560564.1

103. Phosphatidate transport via ABC system (n-C16:1, periplasm) (PA161abcpp)
   ATP [cytosol] + H2O [cytosol] + 1,2-dihexadec-9-enoyl-sn-glycerol 3-phosphate [cytosol] -> ADP [cytosol] + H+ [cytosol] + Phosphate [cytosol] + 1,2-dihexadec-9-enoyl-sn-glycerol 3-phosphate [periplasm]
   Genes: WP_093554867.1 or WP_093560564.1

104. Phosphatidate transport via ABC system (n-C18:0, periplasm) (PA180abcpp)
   ATP [cytosol] + H2O [cytosol] + 1,2-dioctadecanoyl-sn-glycerol 3-phosphate [cytosol] -> ADP [cytosol] + H+ [cytosol] + Phosphate [cytosol] + 1,2-dioctadecanoyl-sn-glycerol 3-phosphate [periplasm]
   Genes: WP_093554867.1 or WP_093560564.1

105. Phosphatidate transport via ABC system (n-C18:1, periplasm) (PA181abcpp)
   ATP [cytosol] + H2O [cytosol] + 1,2-dioctadec-11-enoyl-sn-glycerol 3-phosphate [cytosol] -> ADP [cytosol] + H+ [cytosol] + Phosphate [cytosol] + 1,2-dioctadec-11-enoyl-sn-glycerol 3-phosphate [periplasm]
   Genes: WP_093554867.1 or WP_093560564.1

106. Phenylacetic acid transport via sodium symport MSF (PACt3)
   Sodium [periplasm] + Phenylacetic acid [periplasm] <-> Sodium [cytosol] + Phenylacetic acid [cytosol]

107. Phosphatidylethanolamine transport via ABC system (n-C12:0, periplasm) (PE120abcpp)
   ATP [cytosol] + H2O [cytosol] + Phosphatidylethanolamine (didodecanoyl, n-C12:0) [cytosol] -> ADP [cytosol] + H+ [cytosol] + Phosphate [cytosol] + Phosphatidylethanolamine (didodecanoyl, n-C12:0) [periplasm]
   Genes: WP_093554867.1 or WP_093560564.1

108. Phosphatidylethanolamine transport via ABC system (n-C14:0, periplasm) (PE140abcpp)
   ATP [cytosol] + H2O [cytosol] + Phosphatidylethanolamine (ditetradecanoyl, n-C14:0) [cytosol] -> ADP [cytosol] + H+ [cytosol] + Phosphate [cytosol] + Phosphatidylethanolamine (ditetradecanoyl, n-C14:0) [periplasm]
   Genes: WP_093554867.1 or WP_093560564.1

109. Phosphatidylethanolamine transport via ABC system (n-C14:1, periplasm) (PE141abcpp)
   ATP [cytosol] + H2O [cytosol] + Phosphatidylethanolamine (ditetradec-7-enoyl, n-C14:1) [cytosol] -> ADP [cytosol] + H+ [cytosol] + Phosphate [cytosol] + Phosphatidylethanolamine (ditetradec-7-enoyl, n-C14:1) [periplasm]
   Genes: WP_093554867.1 or WP_093560564.1

110. Phosphatidylethanolamine transport via ABC system (n-C16:0, periplasm) (PE160abcpp)
   ATP [cytosol] + H2O [cytosol] + Phosphatidylethanolamine (dihexadecanoyl, n-C16:0) [cytosol] -> ADP [cytosol] + H+ [cytosol] + Phosphate [cytosol] + Phosphatidylethanolamine (dihexadecanoyl, n-C16:0) [periplasm]
   Genes: WP_093554867.1 or WP_093560564.1

111. Phosphatidylethanolamine transport via ABC system (n-C16:1, periplasm) (PE161abcpp)
   ATP [cytosol] + H2O [cytosol] + Phosphatidylethanolamine (dihexadec-9enoyl, n-C16:1) [cytosol] -> ADP [cytosol] + H+ [cytosol] + Phosphate [cytosol] + Phosphatidylethanolamine (dihexadec-9enoyl, n-C16:1) [periplasm]
   Genes: WP_093554867.1 or WP_093560564.1

112. Phosphatidylethanolamine transport via ABC system (n-C18:0, periplasm) (PE180abcpp)
   ATP [cytosol] + H2O [cytosol] + Phosphatidylethanolamine (dioctadecanoyl, n-C18:0) [cytosol] -> ADP [cytosol] + H+ [cytosol] + Phosphate [cytosol] + Phosphatidylethanolamine (dioctadecanoyl, n-C18:0) [periplasm]
   Genes: WP_093554867.1 or WP_093560564.1

113. Phosphatidylethanolamine transport via ABC system (n-C18:1, periplasm) (PE181abcpp)
   ATP [cytosol] + H2O [cytosol] + Phosphatidylethanolamine (dioctadec-11-enoyl, n-C18:1) [cytosol] -> ADP [cytosol] + H+ [cytosol] + Phosphate [cytosol] + Phosphatidylethanolamine (dioctadec-11-enoyl, n-C18:1) [periplasm]
   Genes: WP_093554867.1 or WP_093560564.1

114. Phosphatidylglycerol transport via ABC system (n-C12:0, periplasm) (PG120abcpp)
   ATP [cytosol] + H2O [cytosol] + Phosphatidylglycerol (didodecanoyl, n-C12:0) [cytosol] -> ADP [cytosol] + H+ [cytosol] + Phosphate [cytosol] + Phosphatidylglycerol (didodecanoyl, n-C12:0) [periplasm]
   Genes: WP_093554867.1 or WP_093560564.1

115. Phosphatidylglycerol transport via ABC system (n-C14:0, periplasm) (PG140abcpp)
   ATP [cytosol] + H2O [cytosol] + Phosphatidylglycerol (ditetradecanoyl, n-C14:0) [cytosol] -> ADP [cytosol] + H+ [cytosol] + Phosphate [cytosol] + Phosphatidylglycerol (ditetradecanoyl, n-C14:0) [periplasm]
   Genes: WP_093554867.1 or WP_093560564.1

116. Phosphatidylglycerol transport via ABC system (n-C14:1, periplasm) (PG141abcpp)
   ATP [cytosol] + H2O [cytosol] + Phosphatidylglycerol (ditetradec-7-enoyl, n-C14:1) [cytosol] -> ADP [cytosol] + H+ [cytosol] + Phosphate [cytosol] + Phosphatidylglycerol (ditetradec-7-enoyl, n-C14:1) [periplasm]
   Genes: WP_093554867.1 or WP_093560564.1

117. Phosphatidylglycerol transport via ABC system (n-C16:0, periplasm) (PG160abcpp)
   ATP [cytosol] + H2O [cytosol] + Phosphatidylglycerol (dihexadecanoyl, n-C16:0) [cytosol] -> ADP [cytosol] + H+ [cytosol] + Phosphate [cytosol] + Phosphatidylglycerol (dihexadecanoyl, n-C16:0) [periplasm]
   Genes: WP_093554867.1 or WP_093560564.1

118. Phosphatidylglycerol transport via ABC system (n-C16:1, periplasm) (PG161abcpp)
   ATP [cytosol] + H2O [cytosol] + Phosphatidylglycerol (dihexadec-9-enoyl, n-C16:1) [cytosol] -> ADP [cytosol] + H+ [cytosol] + Phosphate [cytosol] + Phosphatidylglycerol (dihexadec-9-enoyl, n-C16:1) [periplasm]
   Genes: WP_093554867.1 or WP_093560564.1

119. Phosphatidylglycerol transport via ABC system (n-C18:0, periplasm) (PG180abcpp)
   ATP [cytosol] + H2O [cytosol] + Phosphatidylglycerol (dioctadecanoyl, n-C18:0) [cytosol] -> ADP [cytosol] + H+ [cytosol] + Phosphate [cytosol] + Phosphatidylglycerol (dioctadecanoyl, n-C18:0) [periplasm]
   Genes: WP_093554867.1 or WP_093560564.1

120. Phosphatidylglycerol transport via ABC system (n-C18:1, periplasm) (PG181abcpp)
   ATP [cytosol] + H2O [cytosol] + Phosphatidylglycerol (dioctadec-11-enoyl, n-C18:1) [cytosol] -> ADP [cytosol] + H+ [cytosol] + Phosphate [cytosol] + Phosphatidylglycerol (dioctadec-11-enoyl, n-C18:1) [periplasm]
   Genes: WP_093554867.1 or WP_093560564.1

121. Phosphatidylglycerophosphate transport via ABC system (n-C12:0, periplasm) (PGP120abcpp)
   ATP [cytosol] + H2O [cytosol] + Phosphatidylglycerophosphate (didodecanoyl, n-C12:0) [cytosol] -> ADP [cytosol] + H+ [cytosol] + Phosphate [cytosol] + Phosphatidylglycerophosphate (didodecanoyl, n-C12:0) [periplasm]
   Genes: WP_093554867.1 or WP_093560564.1

122. Phosphatidylglycerophosphate transport via ABC system (n-C14:0, periplasm) (PGP140abcpp)
   ATP [cytosol] + H2O [cytosol] + Phosphatidylglycerophosphate (ditetradecanoyl, n-C14:0) [cytosol] -> ADP [cytosol] + H+ [cytosol] + Phosphate [cytosol] + Phosphatidylglycerophosphate (ditetradecanoyl, n-C14:0) [periplasm]
   Genes: WP_093554867.1 or WP_093560564.1

123. Phosphatidylglycerophosphate transport via ABC system (n-C14:1, periplasm) (PGP141abcpp)
   ATP [cytosol] + H2O [cytosol] + Phosphatidylglycerophosphate (ditetradec-7-enoyl, n-C14:1) [cytosol] -> ADP [cytosol] + H+ [cytosol] + Phosphate [cytosol] + Phosphatidylglycerophosphate (ditetradec-7-enoyl, n-C14:1) [periplasm]
   Genes: WP_093554867.1 or WP_093560564.1

124. Phosphatidylglycerophosphate transport via ABC system (n-C16:0, periplasm) (PGP160abcpp)
   ATP [cytosol] + H2O [cytosol] + Phosphatidylglycerophosphate (dihexadecanoyl, n-C16:0) [cytosol] -> ADP [cytosol] + H+ [cytosol] + Phosphate [cytosol] + Phosphatidylglycerophosphate (dihexadecanoyl, n-C16:0) [periplasm]
   Genes: WP_093554867.1 or WP_093560564.1

125. Phosphatidylglycerophosphate transport via ABC system (n-C16:1, periplasm) (PGP161abcpp)
   ATP [cytosol] + H2O [cytosol] + Phosphatidylglycerophosphate (dihexadec-9-enoyl, n-C16:1) [cytosol] -> ADP [cytosol] + H+ [cytosol] + Phosphate [cytosol] + Phosphatidylglycerophosphate (dihexadec-9-enoyl, n-C16:1) [periplasm]
   Genes: WP_093554867.1 or WP_093560564.1

126. Phosphatidylglycerophosphate transport via ABC system (n-C18:0, periplasm) (PGP180abcpp)
   ATP [cytosol] + H2O [cytosol] + Phosphatidylglycerophosphate (dioctadecanoyl, n-C18:0) [cytosol] -> ADP [cytosol] + H+ [cytosol] + Phosphate [cytosol] + Phosphatidylglycerophosphate (dioctadecanoyl, n-C18:0) [periplasm]
   Genes: WP_093554867.1 or WP_093560564.1

127. Phosphatidylglycerophosphate transport via ABC system (n-C18:1, periplasm) (PGP181abcpp)
   ATP [cytosol] + H2O [cytosol] + Phosphatidylglycerophosphate (dioctadec-11-enoyl, n-C18:1) [cytosol] -> ADP [cytosol] + H+ [cytosol] + Phosphate [cytosol] + Phosphatidylglycerophosphate (dioctadec-11-enoyl, n-C18:1) [periplasm]
   Genes: WP_093554867.1 or WP_093560564.1

128. L-phenylalanine reversible transport via proton symport (periplasm) (PHEt2rpp)
   H+ [periplasm] + L-Phenylalanine [periplasm] <-> H+ [cytosol] + L-Phenylalanine [cytosol]
   Genes: WP_093554853.1

129. Phosphate transport in via three Na+ symporter (periplasm) (PIt7ipp)
   3 Sodium [periplasm] + Phosphate [periplasm] -> 3 Sodium [cytosol] + Phosphate [cytosol]
   Genes: WP_093558706.1

130. Inorganic diphosphatase (one proton translocation) (periplasm) (PPA_1pp), EC 3.6.1.1
   H2O [cytosol] + Diphosphate [cytosol] -> 2 Phosphate [cytosol] + H+ [periplasm]
   Genes: WP_093555282.1

131. H+/Propionate symporter (periplasm) (PPAt2pp)
   H+ [periplasm] + Propionate (n-C3:0) [periplasm] -> H+ [cytosol] + Propionate (n-C3:0) [cytosol]
   Genes: WP_093557063.1

132. Na+/Propionate symporter (periplasm) (PPAt4pp)
   Sodium [periplasm] + Propionate (n-C3:0) [periplasm] -> Sodium [cytosol] + Propionate (n-C3:0) [cytosol]
   Genes: WP_093557063.1

133. L-Prolinylglycine (Pro-Gly) transport via ABC system (periplasm) (PROGLYabcpp)
   ATP [cytosol] + H2O [cytosol] + L-Prolinylglycine [periplasm] -> ADP [cytosol] + H+ [cytosol] + Phosphate [cytosol] + L-Prolinylglycine [cytosol]
   Genes: (WP_093552903.1 and WP_093552907.1 and WP_093552909.1 and WP_093557243.1 and WP_093557245.1) or (WP_093552907.1 and WP_093552909.1 and WP_093557243.1 and WP_093557244.1 and WP_093557549.1)

134. L-proline reversible transport via proton symport (periplasm) (PROt2rpp)
   H+ [periplasm] + L-Proline [periplasm] <-> H+ [cytosol] + L-Proline [cytosol]
   Genes: WP_093559407.1

135. Putrescine transport via ABC system (periplasm) (PTRCabcpp), EC 3.6.3.31
   ATP [cytosol] + H2O [cytosol] + Putrescine [periplasm] -> ADP [cytosol] + H+ [cytosol] + Phosphate [cytosol] + Putrescine [cytosol]
   Genes: WP_093559650.1 or (WP_093552733.1 and WP_093552735.1 and WP_093552737.1 and WP_093552739.1) or (WP_093556981.1 and WP_093556982.1 and WP_093556983.1 and WP_093556988.1) or (WP_093556981.1 and WP_093556982.1 and WP_093556983.1 and WP_093561112.1)

136. P XYLtpp (P_XYLtpp)
   P-methyltoluene [periplasm] <-> P-methyltoluene [cytosol]

137. Pyruvate transport via sodium symport (PYRt4pp)
   Sodium [periplasm] + Pyruvate [periplasm] -> Sodium [cytosol] + Pyruvate [cytosol]
   Genes: WP_093557063.1

138. D-ribose transport via ABC system (periplasm) (RIBabcpp), EC 3.6.3.17
   ATP [cytosol] + H2O [cytosol] + D-Ribose [periplasm] -> ADP [cytosol] + H+ [cytosol] + Phosphate [cytosol] + D-Ribose [cytosol]
   Genes: WP_093552797.1 or (WP_093556135.1 and WP_093556136.1 and WP_093556137.1) or (WP_093556135.1 and WP_093556136.1 and WP_093556137.1 and WP_093556197.1)

139. Salmochelin S4 transport via ABC system periplasm (SALCHS4abcpp)
   ATP [cytosol] + H2O [cytosol] + Salmochelin-S4 [cytosol] -> ADP [cytosol] + H+ [cytosol] + Phosphate [cytosol] + Salmochelin-S4 [periplasm]
   Genes: WP_093553203.1

140. Sulfite transport via ABC system (periplasm) (SO3abcpp)
   ATP [cytosol] + H2O [cytosol] + Sulfite [periplasm] -> ADP [cytosol] + H+ [cytosol] + Phosphate [cytosol] + Sulfite [cytosol]
   Genes: WP_093558972.1 and WP_093558980.1 and WP_093558982.1 and WP_093558984.1

141. Sucrose transport via PEP:Pyr  (periplasm) (SUCptspp)
   Phosphoenolpyruvate [cytosol] + Sucrose [periplasm] -> Pyruvate [cytosol] + Sucrose 6-phosphate [cytosol]

142. Sulfoacetate transport via ABC system (periplasm) (SULFACabcpp)
   ATP [cytosol] + H2O [cytosol] + Sulfoacetate [periplasm] -> ADP [cytosol] + H+ [cytosol] + Phosphate [cytosol] + Sulfoacetate [cytosol]
   Genes: (WP_093553258.1 and WP_093557330.1 and WP_093557331.1) or (WP_093553258.1 and WP_093557940.1 and WP_093558379.1) or (WP_093553534.1 and WP_093553538.1 and WP_093558459.1) or (WP_093554143.1 and WP_093557330.1 and WP_093558379.1) or (WP_093554143.1 and WP_093557940.1 and WP_093558379.1)

143. Taurine transport via ABC system (periplasm) (TAURabcpp), EC 3.6.3.36
   ATP [cytosol] + H2O [cytosol] + Taurine [periplasm] -> ADP [cytosol] + H+ [cytosol] + Phosphate [cytosol] + Taurine [cytosol]
   Genes: (WP_093553534.1 and WP_093553538.1 and WP_093558459.1) or (WP_093555648.1 and WP_093555670.1 and WP_093558379.1) or (WP_093555670.1 and WP_093557332.1 and WP_093558379.1) or (WP_093557330.1 and WP_093557332.1 and WP_093558379.1) or (WP_093557332.1 and WP_093557795.1 and WP_093557941.1)

144. L-threonine transport via ABC system (periplasm) (THRabcpp)
   ATP [cytosol] + H2O [cytosol] + L-Threonine [periplasm] -> ADP [cytosol] + H+ [cytosol] + Phosphate [cytosol] + L-Threonine [cytosol]
   Genes: (WP_093553112.1 and WP_093553748.1 and WP_093554941.1 and WP_093557842.1 and WP_093558801.1) or (WP_093553112.1 and WP_093553987.1 and WP_093557842.1 and WP_093558952.1 and WP_093558956.1) or (WP_093553112.1 and WP_093554941.1 and WP_093556153.1 and WP_093558952.1 and WP_093558956.1) or (WP_093553112.1 and WP_093554941.1 and WP_093557842.1 and WP_093558952.1 and WP_093558956.1) or (WP_093553112.1 and WP_093556475.1 and WP_093557842.1 and WP_093558952.1 and WP_093558954.1) or (WP_093553112.1 and WP_093557842.1 and WP_093558327.1 and WP_093558952.1 and WP_093558956.1) or (WP_093553112.1 and WP_093557842.1 and WP_093558807.1 and WP_093558952.1 and WP_093558956.1)

145. L-tryptophan reversible transport via proton symport (periplasm) (TRPt2rpp)
   H+ [periplasm] + L-Tryptophan [periplasm] <-> H+ [cytosol] + L-Tryptophan [cytosol]
   Genes: WP_093554853.1

146. L-tyrosine reversible transport via proton symport (periplasm) (TYRt2rpp)
   H+ [periplasm] + L-Tyrosine [periplasm] <-> H+ [cytosol] + L-Tyrosine [cytosol]
   Genes: WP_093554853.1

147. UHBZ1t LPAREN pp RPAREN (UHBZ1t_pp)
   H+ [periplasm] + 4-Hydroxybenzoate [periplasm] <-> 4-Hydroxybenzoate [cytosol] + H+ [cytosol]
   Genes: WP_093558315.1

148. Uridine transport in via proton symport (periplasm) (URIt2pp)
   H+ [periplasm] + Uridine [periplasm] <-> H+ [cytosol] + Uridine [cytosol]

149. L-valine transport via ABC system (periplasm) (VALabcpp)
   ATP [cytosol] + H2O [cytosol] + L-Valine [periplasm] -> ADP [cytosol] + H+ [cytosol] + Phosphate [cytosol] + L-Valine [cytosol]
   Genes: (WP_093553112.1 and WP_093553748.1 and WP_093554941.1 and WP_093557842.1 and WP_093558801.1) or (WP_093553112.1 and WP_093553987.1 and WP_093557842.1 and WP_093558952.1 and WP_093558956.1) or (WP_093553112.1 and WP_093554115.1 and WP_093557842.1 and WP_093558952.1 and WP_093558954.1) or (WP_093553112.1 and WP_093554941.1 and WP_093556153.1 and WP_093558952.1 and WP_093558956.1) or (WP_093553112.1 and WP_093554941.1 and WP_093557842.1 and WP_093558952.1 and WP_093558956.1) or (WP_093553112.1 and WP_093556475.1 and WP_093557842.1 and WP_093558952.1 and WP_093558954.1) or (WP_093553112.1 and WP_093557842.1 and WP_093558327.1 and WP_093558952.1 and WP_093558956.1) or (WP_093553112.1 and WP_093557842.1 and WP_093558807.1 and WP_093558952.1 and WP_093558956.1) or (WP_093556473.1 and WP_093556474.1 and WP_093556475.1 and WP_093556476.1 and WP_093556518.1)

150. D-xylose transport via ABC system (periplasm) (XYLabcpp)
   ATP [cytosol] + H2O [cytosol] + D-Xylose [periplasm] -> ADP [cytosol] + H+ [cytosol] + Phosphate [cytosol] + D-Xylose [cytosol]
   Genes: WP_093553342.1 and WP_093553344.1 and WP_093553718.1

151. L-arabinose transport via ABC system (periplasm) (ARBabcpp), EC 3.6.3.17
   ATP [cytosol] + H2O [cytosol] + L-Arabinose [periplasm] -> ADP [cytosol] + L-Arabinose [cytosol] + H+ [cytosol] + Phosphate [cytosol]
   Genes: WP_093552795.1 and WP_093554051.1 and WP_093556937.1

152. L-arabinose transport via proton antiport (periplasm) (ARBt3ipp)
   L-Arabinose [cytosol] + H+ [periplasm] -> H+ [cytosol] + L-Arabinose [periplasm]
   Genes: WP_093553143.1 or WP_093556258.1

153. L-arginine transport via ABC system (periplasm) (ARGabcpp), EC 3.6.3.21
   ATP [cytosol] + H2O [cytosol] + L-Arginine [periplasm] -> ADP [cytosol] + L-Arginine [cytosol] + H+ [cytosol] + Phosphate [cytosol]
   Genes: WP_093559344.1 and WP_093559348.1

154. L-arginine transport out via proton antiport (cytoplasm to periplasm) (ARGt3pp)
   L-Arginine [cytosol] + H+ [periplasm] -> H+ [cytosol] + L-Arginine [periplasm]
   Genes: WP_093556344.1

155. D-carnitine outward transport (H+ antiport) (CRNDt2rpp)
   D-Carnitine [periplasm] + H+ [periplasm] <-> D-Carnitine [cytosol] + H+ [cytosol]
   Genes: WP_093559407.1

156. L-carnitine/D-carnitine antiporter (periplasm) (CRNt8pp)
   D-Carnitine [cytosol] + L-Carnitine [periplasm] -> L-Carnitine [cytosol] + D-Carnitine [periplasm]

157. Chromate transport via ABC system (periplasm) (CRO4abcpp)
   ATP [cytosol] + H2O [cytosol] + Chromate [periplasm] -> ADP [cytosol] + H+ [cytosol] + Phosphate [cytosol] + Chromate [cytosol]
   Genes: WP_093558972.1 and WP_093558980.1 and WP_093558982.1 and WP_093558984.1

158. Chromate transport out via proton antiport (cytoplasm to periplasm) (CRO4t3pp)
   H+ [periplasm] + Chromate [cytosol] -> H+ [cytosol] + Chromate [periplasm]
   Genes: WP_093554422.1 and WP_093560519.1

159. L-cysteine uptake via ABC system (periplasm) (CYSabcpp), EC 3.6.3.21
   ATP [cytosol] + H2O [cytosol] + L-Cysteine [periplasm] -> ADP [cytosol] + L-Cysteine [cytosol] + H+ [cytosol] + Phosphate [cytosol]
   Genes: WP_093555198.1 and WP_093555245.1 and WP_093559344.1

160. L-cysteine export via facilitated transport (CYStpp)
   L-Cysteine [cytosol] -> L-Cysteine [periplasm]
   Genes: WP_093556640.1 or WP_093558966.1 or WP_093560926.1

161. D-arabinose transport via ABC system (periplasm) (DARBabcpp)
   ATP [cytosol] + H2O [cytosol] + D Arabinose [periplasm] -> ADP [cytosol] + H+ [cytosol] + Phosphate [cytosol] + D Arabinose [cytosol]
   Genes: WP_093552795.1 and WP_093554051.1 and WP_093556937.1

162. D-arabinose transport via proton antiport (periplasm) (DARBt3ipp)
   H+ [periplasm] + D Arabinose [cytosol] -> H+ [cytosol] + D Arabinose [periplasm]
   Genes: WP_093553143.1 or WP_093555658.1

163. D-arabinose transport via proton symport (periplasm) (DARBt2rpp)
   H+ [periplasm] + D Arabinose [periplasm] -> H+ [cytosol] + D Arabinose [cytosol]
   Genes: WP_093553108.1

164. Glutathione export via ABC system (cytoplasm to periplasm) (GTHRDabc2pp)
   ATP [cytosol] + Reduced glutathione [cytosol] + H2O [cytosol] -> ADP [cytosol] + H+ [cytosol] + Phosphate [cytosol] + Reduced glutathione [periplasm]
   Genes: WP_093553205.1

165. Reduced glutathione via ABC system (periplasm) (GTHRDabcpp)
   ATP [cytosol] + H2O [cytosol] + Reduced glutathione [periplasm] -> ADP [cytosol] + Reduced glutathione [cytosol] + H+ [cytosol] + Phosphate [cytosol]
   Genes: (WP_093556598.1 and WP_093557243.1 and WP_093557244.1 and WP_093558579.1) or (WP_093557243.1 and WP_093557244.1 and WP_093557549.1 and WP_093558579.1)

166. Indole transport via proton symport, irreversible (periplasm) (INDOLEt2pp)
   H+ [cytosol] + Indole [cytosol] -> H+ [periplasm] + Indole [periplasm]
   Genes: WP_093555797.1 or (WP_093555797.1 and WP_093555798.1) or (WP_093555797.1 and WP_093555798.1 and WP_093556945.1)

167. Indole transport via proton symport, reversible (periplasm) (INDOLEt2rpp)
   H+ [periplasm] + Indole [periplasm] <-> H+ [cytosol] + Indole [cytosol]

168. Lactose transport via proton aniport (periplasm) (LCTSt3ipp)
   Lactose [cytosol] + H+ [periplasm] -> H+ [cytosol] + Lactose [periplasm]
   Genes: WP_093553143.1 or WP_093556258.1

169. Lactose transport via proton symport (periplasm) (LCTStpp)
   H+ [periplasm] + Lactose [periplasm] <-> H+ [cytosol] + Lactose [cytosol]
   Genes: WP_093554803.1 or WP_093558285.1

170. L-lysine transport via ABC system (periplasm) (LYSabcpp), EC 3.6.3.21
   ATP [cytosol] + H2O [cytosol] + L-Lysine [periplasm] -> ADP [cytosol] + H+ [cytosol] + L-Lysine [cytosol] + Phosphate [cytosol]
   Genes: WP_093559344.1 and WP_093559348.1

171. L-lysine transport out via proton antiport (cytoplasm to periplasm) (LYSt3pp)
   L-Lysine [cytosol] + H+ [periplasm] -> H+ [cytosol] + L-Lysine [periplasm]
   Genes: WP_093555247.1 or WP_093556344.1

172. Melibiose transport in via symport (periplasm) (MELIBt2pp)
   H+ [periplasm] + Melibiose [periplasm] -> H+ [cytosol] + Melibiose [cytosol]

173. Melibiose transport in via antiport (periplasm) (MELIBt3ipp)
   Melibiose [cytosol] + H+ [periplasm] -> H+ [cytosol] + Melibiose [periplasm]
   Genes: WP_093553143.1 or WP_093556258.1

174. Spermidine transport via ABC system (periplasm) (SPMDabcpp), EC 3.6.3.31
   ATP [cytosol] + H2O [cytosol] + Spermidine [periplasm] -> ADP [cytosol] + H+ [cytosol] + Phosphate [cytosol] + Spermidine [cytosol]
   Genes: WP_093552733.1 and WP_093552735.1 and WP_093552737.1 and WP_093552739.1

175. Spermidine transport out via proton antiport (periplasm) (SPMDt3pp)
   Spermidine [cytosol] + H+ [periplasm] -> H+ [cytosol] + Spermidine [periplasm]
   Genes: WP_093554558.1

176. Succinate transport via proton symport (2 H) (periplasm) (SUCCt2_2pp)
   2 H+ [periplasm] + Succinate [periplasm] -> 2 H+ [cytosol] + Succinate [cytosol]
   Genes: WP_093555238.1

177. Tartrate/succinate antiporter (periplasm) (TARTRt7pp)
   Succinate [cytosol] + L-tartrate [periplasm] <-> L-tartrate [cytosol] + Succinate [periplasm]